# Cobalamin transport and metabolism - Anoxybacteroides amylolyticum
KEGG pathway aamy04980
Organism: Anoxybacteroides amylolyticum (Prokaryotes > Bacteria > Bacilli > Anoxybacteroides)
Projected from a reference pathway through KEGG orthologs, so not all of it need apply to this organism.
Class: Organismal Systems > Digestive system

Interactions and regulation (reference wiring, genes placed by orthology):
yvqK activates Cob(II)alamin by binding.
Cobamide coenzyme activates GFC30_2560 [MUT]/GFC30_2561 [MUT].
Cobamide coenzyme binds GFC30_2559 [MMAA].
GFC30_2559 [MMAA] binds GFC30_2560 [MUT]/GFC30_2561 [MUT].

Genes:
yvqK (GFC30_2459): cob(I)yrinic acid a,c-diamide adenosyltransferase [K00798; EC 2.5.1.17]
GFC30_2559: LAO/AO transport system ATPase [K07588; EC 3.6.5.-]
GFC30_2560: hypothetical protein [K01847; EC 5.4.99.2]
GFC30_2561: hypothetical protein [K01847; EC 5.4.99.2]
metH (GFC30_1085): methionine synthase [K00548; EC 2.1.1.13]
